Other Amino Acid Metabolism in Scytonema hofmanni UTEX 2349
Subsystem of EMBL GEMs Scytonema hofmanni UTEX 2349, a genome-scale metabolic model of Scytonema hofmanni UTEX 2349. It holds 3 reactions and 2 genes.
The model file names no subsystems; reactions are grouped by the subsystem or pathway that their identifiers have in BiGG, VMH, KEGG or MetaCyc, so a group may be only a fragment of its pathway.

1. Choline dehydrogenase (CHOLD), EC 1.1.1.1
   Choline + Nicotinamide adenine dinucleotide -> Betaine aldehyde + H+ + Nicotinamide adenine dinucleotide - reduced  (cytosol)
   Genes: WP_038296524.1

2. D amino acid oxidase (DALAOX), EC 1.4.3.3
   D-Alanine + H2O + O2 -> Hydrogen peroxide + Ammonium + Pyruvate  (cytosol)
   Genes: WP_029637500.1

3. G glutamyltransferase (GTMLT), EC 2.3.2.2
   L-Alanine + Reduced glutathione -> Cys-Gly + 5 L Glutamyl L alanine  (cytosol)